Pathway: Mannose type O-glycan biosynthesis - Streptomyces tuirus
KEGG pathway stui00515
Organism: Streptomyces tuirus (Prokaryotes > Bacteria > Actinomycetota > Streptomyces)
The steps and any description are KEGG's general ones. This genome's genes are matched to them by orthology.
Class: Metabolism > Glycan biosynthesis and metabolism

Reactions:
* Dolichyl phosphate D-mannose + [Protein]-L-serine => (Man)1 (Ser/Thr)1. Dolichyl phosphate D-mannose + [Protein]-L-serine <=> Dolichyl phosphate + G13027 (R07620, EC 2.4.1.109). Catalysed by dolichyl-phosphate-mannose-protein mannosyltransferase: GCM10017668_28630.
